RNA processing > mRNA silencing > miRNA pathway > miRNA degradation > methylated miRNA exoribonuclease (SDN)
Beta vulgaris subsp. vulgaris, MapMan bin assignment (MapMan store resource 534)

Identifier: 16.5.2.3.4
Parent bin: RNA processing > mRNA silencing > miRNA pathway > miRNA degradation

Genes assigned to this bin (2):
- bv1_021550_qdim
- bv6_127380_zpdy
